A KEGG organism pathway
Organism: Marinitoga aeolica (Prokaryotes > Bacteria > Thermotogota > Marinitoga)
Genes are placed on KEGG's reference pathway by orthology. The organism may not use every step.
Only part of this genome's gene assignments is listed here.

## Reactions
* NADP+ => NADPH. Isocitrate + NADP+ <=> 2-Oxoglutarate + CO2 + NADPH + H+ (R00267, EC 1.1.1.42). Catalysed by isocitrate dehydrogenase: JRV97_00135.
* NADP+ => NADPH. 6-Phospho-D-gluconate + NADP+ <=> D-Ribulose 5-phosphate + CO2 + NADPH + H+ (R01528, EC 1.1.1.44). Catalysed by 6-phosphogluconate dehydrogenase: gnd (JRV97_07350).
* NADP+ => NADPH. beta-D-Glucose 6-phosphate + NADP+ <=> D-Glucono-1,5-lactone 6-phosphate + NADPH + H+ (R02736, EC 1.1.1.363, 1.1.1.49). Catalysed by glucose-6-phosphate 1-dehydrogenase: zwf (JRV97_07345).
* Putrescine => Spermidine. S-Adenosylmethioninamine + Putrescine <=> 5'-Methylthioadenosine + Spermidine (R01920, EC 2.5.1.16). Catalysed by spermidine synthase: speE (JRV97_03230).
* Cadaverine => Aminopropylcadaverine. S-Adenosylmethioninamine + Cadaverine <=> 5'-Methylthioadenosine + Aminopropylcadaverine (R08359, EC 2.5.1.16). Catalysed by spermidine synthase: speE.

This pathway is Glutathione metabolism - Marinitoga aeolica.
KEGG pathway maeo00480
Class: Metabolism > Metabolism of other amino acids
